Nitrogen metabolism in Roseovarius azorensis DSM 100674
Subsystem of EMBL GEMs Roseovarius azorensis DSM 100674, a genome-scale metabolic model of Roseovarius azorensis DSM 100674. It holds 7 reactions and 10 genes.
The model file names no subsystems; reactions are grouped by the subsystem or pathway that their identifiers have in BiGG, VMH, KEGG or MetaCyc, so a group may be only a fragment of its pathway.

1. Allantoinase, EC 3.5.2.5
   Allantoin + H2O => Allantoate + H+  (cytosol)
   Genes: WP_093038327.1 or WP_093038903.1

2. Carbamate kinase, EC 2.7.2.2
   ATP + CO2 + Ammonium <=> ADP + Carbamoyl phosphate + 2 H+  (cytosol)
   Genes: WP_093037220.1

3. L-glutamate ferredoxin oxidoreductase, EC 1.4.7.1
   2-Oxoglutarate + L-Glutamine + 2 H+ + 2 Reduced ferredoxin => 2 L-Glutamate + 2 Oxidized ferredoxin  (cytosol)
   Genes: WP_093032819.1

4. GLYCL 2, EC 2.1.2.10
   CO2 + 5,10-Methylenetetrahydrofolate + NADH + Ammonium => Glycine + NAD+ + 5,6,7,8-Tetrahydrofolate  (cytosol)
   Genes: WP_093033568.1 or WP_093035006.1 or WP_093037463.1

5. Carboxylic acid dissociation
   CO2 + H2O <=> Carbonic acid  (cytosol)
   Genes: WP_093032632.1

6. Ferredoxin-nitrate reductase, EC 1.7.7.2
   2 H+ + Nitrate + 2 Reduced ferredoxin => H2O + Nitrite + 2 Oxidized ferredoxin  (cytosol)
   Genes: WP_093038707.1

7. Ureidoglycolate hydrolase, EC 3.5.3.19
   2 H+ + H2O + (-)-Ureidoglycolate => CO2 + Glyoxylate + 2 Ammonium  (cytosol)
   Genes: WP_093038904.1

Genes: WP_093038327.1, WP_093038903.1, WP_093037220.1, WP_093032819.1, WP_093033568.1, WP_093035006.1, WP_093037463.1, WP_093032632.1, WP_093038707.1, WP_093038904.1